Organism: Cupriavidus phytorum. Proteins placed by automatic annotation (unreviewed entries).

Sub-pathway: protoheme from protoporphyrin-IX
Step 1 of 1: protoporphyrin ferrochelatase (EC 4.98.1.1); coproporphyrin ferrochelatase (EC 4.99.1.9). Genes: hemH (C7416_105133, A0A2W7NWZ6)
  heme b + 2 H(+) = protoporphyrin IX + Fe(2+) [RHEA:22584]
  Fe-coproporphyrin III + 2 H(+) = coproporphyrin III + Fe(2+) [RHEA:49572]

Not placed at a step:
Other members. Genes: C7416_104376 (A0A2W7QUQ1)

Pathway: protoheme biosynthesis (porphyrin-containing compound metabolism) in Cupriavidus phytorum.
